Ribosome 30S subunit in Robiginitalea biformata HTCC2501

Genome GCF_000024125.1 (Bacteroidota); 21 of 21 orthologous groups present.

- RpsA, Ribosomal protein S1 (COG0539): RB2501_RS09190 (WP_015754517.1, 615 aa)
- RpsB, Ribosomal protein S2 (COG0052): RB2501_RS00505 (WP_041326867.1, 416 aa)
- RpsC, Ribosomal protein S3 (COG0092): RB2501_RS06460 (WP_015753958.1, 236 aa)
- RpsD, Ribosomal protein S4 or related protein (COG0522): RB2501_RS06550 (WP_015753976.1, 201 aa)
- RpsE, Ribosomal protein S5 (COG0098): RB2501_RS06515 (WP_015753969.1, 174 aa)
- RpsF, Ribosomal protein S6 (COG0360): RB2501_RS12540 (WP_015755211.1, 112 aa)
- RpsG, Ribosomal protein S7 (COG0049): RB2501_RS06415 (WP_041327032.1, 158 aa)
- RpsH, Ribosomal protein S8 (COG0096): RB2501_RS06500 (WP_041327040.1, 132 aa)
- RpsI, Ribosomal protein S9 (COG0103): RB2501_RS00500 (WP_012813685.1, 128 aa)
- RpsJ, Ribosomal protein S10 (COG0051): RB2501_RS06425 (WP_007094989.1, 101 aa)
- RpsK, Ribosomal protein S11 (COG0100): RB2501_RS06545 (WP_015753975.1, 136 aa)
- RpsL, Ribosomal protein S12 (COG0048): RB2501_RS06410 (WP_013305196.1, 124 aa)
- RpsM, Ribosomal protein S13 (COG0099): RB2501_RS06540 (WP_015753974.1, 124 aa)
- RpsN, Ribosomal protein S14 (COG0199): RB2501_RS06495 (WP_041327039.1, 89 aa)
- RpsO, Ribosomal protein S15P/S13E (COG0184): RB2501_RS15095 (WP_015755738.1, 89 aa)
- RpsP, Ribosomal protein S16 (COG0228): RB2501_RS00935 (WP_083760662.1, 249 aa)
- RpsQ, Ribosomal protein S17 (COG0186): RB2501_RS06475 (WP_041327038.1, 85 aa)
- RpsR, Ribosomal protein S18 (COG0238): RB2501_RS12535 (WP_015755210.1, 98 aa)
- RpsS, Ribosomal protein S19 (COG0185): RB2501_RS06450 (WP_015753956.1, 92 aa)
- RpsT, Ribosomal protein S20 (COG0268): RB2501_RS07065 (WP_015754078.1, 83 aa)
- RpsU, Ribosomal protein S21 (COG0828): RB2501_RS14535 (WP_015755621.1, 64 aa)
